NAD(+) biosynthesis in Qipengyuania marisflavi

Class: Cofactor biosynthesis. Proteins placed by automatic annotation (unreviewed entries).

Sub-pathway: iminoaspartate from L-aspartate (oxidase route)
Step 1 of 1: L-aspartate oxidase (EC 1.4.3.16). Genes: nadB (FEV51_09125, A0A5S3P847)
  L-aspartate + O2 = iminosuccinate + H2O2 [RHEA:25876]

Sub-pathway: quinolinate from L-kynurenine
Step 2 of 3: kynureninase (EC 3.7.1.3). Genes: kynU (FEV51_06975, A0A5S3P673)
  L-kynurenine + H2O = anthranilate + L-alanine + H(+) [RHEA:16813]
  3-hydroxy-L-kynurenine + H2O = 3-hydroxyanthranilate + L-alanine + H(+) [RHEA:25143]

Sub-pathway: quinolinate from iminoaspartate
Step 1 of 1: quinolinate synthase (EC 2.5.1.72). Genes: nadA (FEV51_09880, A0A5S3P324)
  iminosuccinate + dihydroxyacetone phosphate = quinolinate + phosphate + 2 H2O + H(+) [RHEA:25888]

Sub-pathway: nicotinate D-ribonucleotide from quinolinate
Step 1 of 1: nicotinate-nucleotide diphosphorylase (carboxylating) (EC 2.4.2.19). Genes: nadC (FEV51_08210, A0A5S3P610)
  nicotinate beta-D-ribonucleotide + CO2 + diphosphate = quinolinate + 5-phospho-alpha-D-ribose 1-diphosphate + 2 H(+) [RHEA:12733]

Sub-pathway: deamido-NAD(+) from nicotinate D-ribonucleotide
Step 1 of 1: nicotinate-nucleotide adenylyltransferase (EC 2.7.7.18). Genes: nadD (FEV51_07655, A0A5S3PX35)
  nicotinate beta-D-ribonucleotide + ATP + H(+) = deamido-NAD(+) + diphosphate [RHEA:22860]

Sub-pathway: NAD(+) from deamido-NAD(+) (L-Gln route)
Step 1 of 1: NAD(+) synthase (glutamine-hydrolyzing) (EC 6.3.5.1). Genes: nadE (FEV51_00310, A0A5S3P863)
  deamido-NAD(+) + L-glutamine + ATP + H2O = L-glutamate + AMP + diphosphate + NAD(+) + H(+) [RHEA:24384]
